Organism: Nostoc PCC 7120 FACHB-418, genome GCF_000009705.1 (Cyanobacteriota); 10 of 12 orthologous groups of one pathway present.

- ModA, ABC-type molybdate transport system, periplasmic component (COG0725): PCC7120DELTA_RS23680 (WP_010998536.1, 370 aa), PCC7120DELTA_RS27445 (WP_010999302.1, 265 aa)
- ModB, ABC-type molybdate transport system, permease component (COG4149): PCC7120DELTA_RS13980 (WP_010996589.1, 601 aa)
- MoaA, GTP 3',8-cyclase MoaA (COG2896; EC 4.1.99.22): PCC7120DELTA_RS21030 (WP_010998006.1, 328 aa)
- MoaC, Molybdenum cofactor biosynthesis enzyme MoaC (COG0315; EC 4.6.1.17): PCC7120DELTA_RS18645 (WP_010997533.1, 168 aa)
- MoaE, Molybdopterin synthase catalytic subunit MoaE (COG0314; EC 2.8.1.12): PCC7120DELTA_RS10010 (WP_010995807.1, 165 aa)
- MoaD, Molybdopterin synthase sulfur carrier subunit MoaD (COG1977; EC 2.8.1.12): PCC7120DELTA_RS23445 (WP_010998490.1, 86 aa)
- MobA, Molybdopterin-guanine dinucleotide biosynthesis protein A (COG0746; EC 2.7.7.77): PCC7120DELTA_RS06665 (WP_010995135.1, 207 aa)
- ThiF, Molybdopterin biosynthesis adenylyltransferase (COG0476; EC 2.7.7.80): PCC7120DELTA_RS00020 (WP_044520211.1, 475 aa), PCC7120DELTA_RS00300 (WP_010993889.1, 263 aa), PCC7120DELTA_RS08985 (WP_044520947.1, 267 aa), PCC7120DELTA_RS16290 (WP_010997057.1, 390 aa)
- MoeA, Molybdopterin Mo-transferase (COG0303; EC 2.10.1.1): PCC7120DELTA_RS27235 (WP_044522519.1, 412 aa)
- MoaB, Molybdopterin adenylyltransferase MoaB/MogA (COG0521; EC 2.7.7.75): PCC7120DELTA_RS05870 (WP_010994974.1, 167 aa)
Not found in this genome: ModC (COG4148), MobB (COG1763)

Pathway or system: Molybdopterin biosynthesis.
